DNA replication in Nitrincola lacisaponensis

Class: Genetic information processing. Proteins placed by automatic annotation (unreviewed entries).

Member: ribonucleoside-diphosphate reductase (EC 1.17.4.1). Genes: ADINL_3096 (A0A063Y1I7)
  a 2'-deoxyribonucleoside 5'-diphosphate + [thioredoxin]-disulfide + H2O = a ribonucleoside 5'-diphosphate + [thioredoxin]-dithiol [RHEA:23252]
Other members. Genes: ADINL_3097 (A0A063Y294)
